2666183.42 (emmamglass/ProbioticsAndWomensHealth): Geraniol degradation
Organism: Pseudomonas juntendi
5 reactions and 8 genes.
The model file names no subsystems; reactions are grouped by the subsystem or pathway that their identifiers have in BiGG, VMH, KEGG or MetaCyc, so a group may be only a fragment of its pathway.
Identifiers like ppu:PP_2217 are KEGG genes, often of other species, which seem to stand in for this genome's matching genes.

reaction | equation | compartment | EC | gene rule | PMID
3-hydroxy-5-methylhex-4-enoyl-CoA hydro-lyase | (2E)-5-Methylhexa-2,4-dienoyl-CoA + H2O <-> 3-Hydroxy-5-methylhex-4-enoyl-CoA | cytosol | 4.2.1.-, 4.2.1.17 | ppu:PP_2217 or nao:Y958_07130 or tmc:LMI_2021 or ppb:PPUBIRD1_1790 or ppg:PputGB1_1676 or pput:L483_06755 | -
3-hydroxy-5-methylhex-4-enoyl-CoA:NAD+ oxidoreductase | NAD + 3-Hydroxy-5-methylhex-4-enoyl-CoA <-> 5-Methyl-3-oxo-4-hexenoyl-CoA + NADH + H+ | cytosol | 1.1.1.35 | ppg:PputGB1_1676 | -
3-methylcrotonyl-CoA:acetyl-CoA C-acyltransferase | 5-Methyl-3-oxo-4-hexenoyl-CoA + CoA <-> Acetyl-CoA + Dimethylacryloyl-CoA | cytosol | 2.3.1.-, 2.3.1.16 | ppf:Pput_3605 | -
7-methyl-3-oxo-6-octenoyl-CoA:acetyl-CoA C-acyltransferase | 7-Methyl-3-oxo-6-octenoyl-CoA + CoA <-> 5-Methylhex-4-enoyl-CoA + Acetyl-CoA | cytosol | 2.3.1.-, 2.3.1.16 | ppf:Pput_3605 | -
3-Hydroxy-3-(4-Methylpent-3-En-1-Yl)Glutaryl-Coa Acetate-Lyase (7-Methyl-3-Oxooct-6-Enoyl-Coa-Forming) | 3-Hydroxy-3-(4-methylpent-3-en-1-yl)glutaryl-CoA <-> 7-Methyl-3-oxo-6-octenoyl-CoA + Acetate | cytosol | 4.1.3.26, 4.1.3.4 | ppt:PPS_3032 | -

Genes: ppu:PP_2217, nao:Y958_07130, tmc:LMI_2021, ppb:PPUBIRD1_1790, ppg:PputGB1_1676, pput:L483_06755, ppf:Pput_3605, ppt:PPS_3032